A KEGG organism pathway
Organism: Suncus etruscus (white-toothed pygmy shrew) (Eukaryotes > Animals > Mammals > Eulipotyphla)
Derived from the reference map by orthology, which does not show that the pathway is active here.

Reaction sequence 1:
(1) Tetrahydrofolate <=> 5,10-Methylenetetrahydrofolate. 5,10-Methylenetetrahydrofolate + Glycine + H2O <=> Tetrahydrofolate + L-Serine (R00945, EC 2.1.2.1). Catalysed by glycine hydroxymethyltransferase: SHMT1 (126013693), SHMT2 (126022226).
(2) 5,10-Methylenetetrahydrofolate <=> 5,10-Methenyltetrahydrofolate. 5,10-Methylenetetrahydrofolate + NADP+ <=> 5,10-Methenyltetrahydrofolate + NADPH (R01220, EC 1.5.1.5). Catalysed by methylenetetrahydrofolate dehydrogenase (NADP+) / methenyltetrahydrofolate cyclohydrolase / formyltetrahydrofolate synthetase: MTHFD1 (126003976). Alternatively: 5,10-Methylenetetrahydrofolate + NAD+ <=> 5,10-Methenyltetrahydrofolate + NADH (R01218, EC 1.5.1.15). Catalysed by methylenetetrahydrofolate dehydrogenase(NAD+) / 5,10-methenyltetrahydrofolate cyclohydrolase: MTHFD2 (126023989), MTHFD2L (126032255).
(3) 5,10-Methenyltetrahydrofolate <=> 10-Formyltetrahydrofolate. 5,10-Methenyltetrahydrofolate + H2O <=> 10-Formyltetrahydrofolate + H+ (R01655, EC 3.5.4.9). Catalysed by methylenetetrahydrofolate dehydrogenase (NADP+) / methenyltetrahydrofolate cyclohydrolase / formyltetrahydrofolate synthetase: MTHFD1; methylenetetrahydrofolate dehydrogenase(NAD+) / 5,10-methenyltetrahydrofolate cyclohydrolase: MTHFD2, MTHFD2L.
(4) 10-Formyltetrahydrofolate <=> Tetrahydrofolate. Tetrahydrofolate + Formate + ATP <=> ADP + Orthophosphate + 10-Formyltetrahydrofolate (R00943, EC 6.3.4.3). Catalysed by methylenetetrahydrofolate dehydrogenase (NADP+) / methenyltetrahydrofolate cyclohydrolase / formyltetrahydrofolate synthetase: MTHFD1; monofunctional C1-tetrahydrofolate synthase, mitochondrial: MTHFD1L (125996421).

Reaction sequence 2:
(1) L-Methionine => S-Adenosyl-L-methionine. Orthophosphate + Diphosphate + S-Adenosyl-L-methionine <=> ATP + L-Methionine + H2O (R00177, EC 2.5.1.6). Catalysed by S-adenosylmethionine synthetase: 126009230, MAT2B (126010965), MAT2A (126024496), MAT1A (126033695).
(2) S-Adenosyl-L-methionine => S-Adenosyl-L-homocysteine. S-Adenosyl-L-methionine + DNA cytosine <=> S-Adenosyl-L-homocysteine + 5-Methylcytosine in DNA (R04858, EC 2.1.1.37). Catalysed by DNA (cytosine-5)-methyltransferase 1: DNMT1 (126030161); DNA (cytosine-5)-methyltransferase 3: 126008682, DNMT3A (126024281).
(3) S-Adenosyl-L-homocysteine => L-Homocysteine. S-Adenosyl-L-homocysteine + H2O <=> Adenosine + L-Homocysteine (R00192, EC 3.13.2.1). Catalysed by adenosylhomocysteinase: AHCYL1 (125997282), AHCYL2 (126010991), AHCY (126017367), 126022027.
(4) L-Serine + L-Homocysteine => L-Cystathionine. L-Serine + L-Homocysteine <=> L-Cystathionine + H2O (R01290, EC 4.2.1.22). Catalysed by cystathionine beta-synthase: CBS (126025636).

Reaction sequence 3:
(1) Choline => Betaine aldehyde. Choline + Acceptor <=> Betaine aldehyde + Reduced acceptor (R01025, EC 1.1.99.1). Catalysed by choline dehydrogenase: CHDH (126013209).
(2) Betaine aldehyde => Betaine. Betaine aldehyde + NAD+ + H2O <=> Betaine + NADH + 2 H+ (R02565, EC 1.2.1.8). Catalysed by aldehyde dehydrogenase family 7 member A1: ALDH7A1 (126006426). Alternatively: Betaine aldehyde + NADP+ + H2O <=> Betaine + NADPH + 2 H+ (R02566, EC 1.2.1.8). Catalysed by aldehyde dehydrogenase family 7 member A1: ALDH7A1.

Reaction sequence 4:
(1) Betaine => N,N-Dimethylglycine. Betaine + L-Homocysteine <=> N,N-Dimethylglycine + L-Methionine (R02821, EC 2.1.1.5). Catalysed by betaine-homocysteine S-methyltransferase: BHMT (126001877).
(2) N,N-Dimethylglycine => Sarcosine. N,N-Dimethylglycine + Tetrahydrofolate + Electron-transferring flavoprotein <=> Sarcosine + 5,10-Methylenetetrahydrofolate + Reduced electron-transferring flavoprotein (R01565, EC 1.5.8.4). Catalysed by dimethylglycine dehydrogenase: DMGDH (125997812).
(3) Sarcosine => Glycine. Sarcosine + Tetrahydrofolate + Electron-transferring flavoprotein <=> Glycine + 5,10-Methylenetetrahydrofolate + Reduced electron-transferring flavoprotein (R00611, EC 1.5.8.3). Catalysed by sarcosine dehydrogenase: SARDH (126009328).

Further reactions:
L-Cystathionine => L-Cysteine. L-Cystathionine + H2O <=> L-Cysteine + Ammonia + 2-Oxobutanoate (R01001, EC 4.4.1.1). Catalysed by cystathionine gamma-lyase: CTH (126011544).
5-Methyltetrahydrofolate <=> Tetrahydrofolate. 5-Methyltetrahydrofolate + L-Homocysteine <=> Tetrahydrofolate + L-Methionine (R00946, EC 2.1.1.13). Catalysed by 5-methyltetrahydrofolate--homocysteine methyltransferase: MTR (126030800).
Tetrahydrofolate <=> 5,10-Methylenetetrahydrofolate. [Protein]-S8-aminomethyldihydrolipoyllysine + Tetrahydrofolate <=> Dihydrolipoylprotein + 5,10-Methylenetetrahydrofolate + Ammonia (R04125, EC 2.1.2.10). Catalysed by glycine cleavage system T protein (aminomethyltransferase): AMT (126014072).
5,10-Methylenetetrahydrofolate => 5-Methyltetrahydrofolate. 5-Methyltetrahydrofolate + NADP+ <=> 5,10-Methylenetetrahydrofolate + NADPH + H+ (R01224, EC 1.5.1.53). Catalysed by methylenetetrahydrofolate reductase (NADPH): MTHFR (126011521).
5,10-Methylenetetrahydrofolate <=> Dihydrofolate. dUMP + 5,10-Methylenetetrahydrofolate <=> Dihydrofolate + dTMP (R02101, EC 2.1.1.45). Catalysed by thymidylate synthase: TYMS (126003782).
Dihydrofolate <=> Tetrahydrofolate. Tetrahydrofolate + NAD+ <=> Dihydrofolate + NADH + H+ (R00936, EC 1.5.1.3). Catalysed by dihydrofolate reductase: DHFR (125998099).
Dihydrofolate <=> Tetrahydrofolate. Tetrahydrofolate + NADP+ <=> Dihydrofolate + NADPH + H+ (R00939, EC 1.5.1.3). Catalysed by dihydrofolate reductase: DHFR.
5,10-Methenyltetrahydrofolate => Folinic acid. Folinic acid <=> 5,10-Methenyltetrahydrofolate + H2O (R02300, EC 2.1.2.10). Catalysed by glycine cleavage system T protein (aminomethyltransferase): AMT.
Folinic acid => 5,10-Methenyltetrahydrofolate. ATP + Folinic acid + H+ <=> ADP + Orthophosphate + 5,10-Methenyltetrahydrofolate (R02301, EC 6.3.3.2). Catalysed by 5-formyltetrahydrofolate cyclo-ligase: MTHFS (126022702).
5,10-Methenyltetrahydrofolate <=> 5-Formiminotetrahydrofolate. 5-Formiminotetrahydrofolate + H+ <=> 5,10-Methenyltetrahydrofolate + Ammonia (R02302, EC 4.3.1.4). Catalysed by glutamate formiminotransferase / formiminotetrahydrofolate cyclodeaminase: FTCD (126025672).
5-Formiminotetrahydrofolate <=> Tetrahydrofolate. 5-Formiminotetrahydrofolate + L-Glutamate <=> Tetrahydrofolate + N-Formimino-L-glutamate (R02287, EC 2.1.2.5). Catalysed by glutamate formiminotransferase / formiminotetrahydrofolate cyclodeaminase: FTCD.
5,10-Methenyltetrahydrofolate => Tetrahydrofolate. 5'-Phosphoribosylglycinamide + 5,10-Methenyltetrahydrofolate + H2O <=> 5'-Phosphoribosyl-N-formylglycinamide + Tetrahydrofolate (R04326, EC 2.1.2.2). Catalysed by phosphoribosylamine--glycine ligase / phosphoribosylglycinamide formyltransferase / phosphoribosylformylglycinamidine cyclo-ligase: GART (126026039).
Folinic acid => Tetrahydrofolate. Folinic acid + L-Glutamate <=> Tetrahydrofolate + N-Formyl-L-glutamate (R03189, EC 2.1.2.5). Catalysed by glutamate formiminotransferase / formiminotetrahydrofolate cyclodeaminase: FTCD.
10-Formyltetrahydrofolate => Tetrahydrofolate. 10-Formyltetrahydrofolate + NADP+ + H2O <=> Tetrahydrofolate + CO2 + NADPH + H+ (R00941, EC 1.5.1.6). Catalysed by formyltetrahydrofolate dehydrogenase: ALDH1L1 (125998226), ALDH1L2 (126022318).
10-Formyltetrahydrofolate <=> Tetrahydrofolate. 10-Formyltetrahydrofolate + 5'-Phosphoribosylglycinamide <=> Tetrahydrofolate + 5'-Phosphoribosyl-N-formylglycinamide (R04325, EC 2.1.2.2). Catalysed by phosphoribosylamine--glycine ligase / phosphoribosylglycinamide formyltransferase / phosphoribosylformylglycinamidine cyclo-ligase: GART.
10-Formyltetrahydrofolate <=> Tetrahydrofolate. 10-Formyltetrahydrofolate + 1-(5'-Phosphoribosyl)-5-amino-4-imidazolecarboxamide <=> Tetrahydrofolate + 1-(5'-Phosphoribosyl)-5-formamido-4-imidazolecarboxamide (R04560, EC 2.1.2.3). Catalysed by phosphoribosylaminoimidazolecarboxamide formyltransferase / IMP cyclohydrolase: ATIC (126001281).
Glycine + S-Adenosyl-L-methionine => Sarcosine + S-Adenosyl-L-homocysteine. S-Adenosyl-L-methionine + Glycine <=> S-Adenosyl-L-homocysteine + Sarcosine (R00367, EC 2.1.1.20). Catalysed by glycine N-methyltransferase: GNMT (125995981).
L-Homocysteine => L-Methionine. S-Methyl-L-methionine + L-Homocysteine <=> 2 L-Methionine (R11063, EC 2.1.1.10). Catalysed by homocysteine S-methyltransferase: BHMT2 (125998264).
Folate => Tetrahydrofolate. Tetrahydrofolate + 2 NAD+ <=> Folate + 2 NADH + 2 H+ (R00937, EC 1.5.1.3). Catalysed by dihydrofolate reductase: DHFR.
Folate => Tetrahydrofolate. Tetrahydrofolate + 2 NADP+ <=> Folate + 2 NADPH + 2 H+ (R00940, EC 1.5.1.3). Catalysed by dihydrofolate reductase: DHFR.
Folate <=> Dihydrofolate. Dihydrofolate + NAD+ <=> Folate + NADH + H+ (R02235, EC 1.5.1.3). Catalysed by dihydrofolate reductase: DHFR.
Folate <=> Dihydrofolate. Dihydrofolate + NADP+ <=> Folate + NADPH + H+ (R02236, EC 1.5.1.3). Catalysed by dihydrofolate reductase: DHFR.

Other genes on the map:
GLDC (126012577): glycine dehydrogenase (decarboxylating), mitochondrial [K00281; EC 1.4.4.2]
DLD (126022408): dihydrolipoyl dehydrogenase, mitochondrial [K00382; EC 1.8.1.4]
126020534: glycine cleavage system H protein [K02437]
GCSH (126027285): glycine cleavage system H protein, mitochondrial isoform X1 [K02437]

Name of this pathway: One carbon pool by folate - Suncus etruscus (white-toothed pygmy shrew)
KEGG pathway setr00670
Class: Metabolism > Metabolism of cofactors and vitamins

Modules complete in this genome:
Methionine degradation (M00035)
C1-unit interconversion, eukaryotes (M00141)
Cysteine biosynthesis, homocysteine + serine => cysteine (M00338)
Betaine biosynthesis, choline => betaine (M00555)
Glycine cleavage system (M00621)
Betaine metabolism, animals, betaine => glycine (M00974)
